Organism: Dolosigranulum pigrum KPL3911, genome GCF_017655965.1 (Bacilli); 33 of 33 orthologous groups of one pathway present.

- RplA, Ribosomal protein L1 (COG0081): FE337_RS08580 (WP_077862958.1, 231 aa)
- RplB, Ribosomal protein L2 (COG0090): FE337_RS00990 (WP_004635044.1, 281 aa)
- RplC, Ribosomal protein L3 (COG0087): FE337_RS00975 (WP_111948932.1, 210 aa)
- RplD, Ribosomal protein L4 (COG0088): FE337_RS00980 (WP_004635047.1, 207 aa)
- RplE, Ribosomal protein L5 (COG0094): FE337_RS01035 (WP_004635027.1, 179 aa)
- RplF, Ribosomal protein L6P/L9E (COG0097): FE337_RS01050 (WP_004635021.1, 178 aa)
- RplI, Ribosomal protein L9 (COG0359): FE337_RS00075 (WP_111951348.1, 150 aa)
- RplJ, Ribosomal protein L10 (COG0244): FE337_RS08575 (WP_004635525.1, 168 aa)
- RplK, Ribosomal protein L11 (COG0080): FE337_RS08585 (WP_004635522.1, 141 aa)
- RplL, Ribosomal protein L7/L12 (COG0222): FE337_RS08570 (WP_004635528.1, 121 aa)
- RplM, Ribosomal protein L13 (COG0102): FE337_RS01285 (WP_004634932.1, 147 aa)
- RplN, Ribosomal protein L14 (COG0093): FE337_RS01025 (WP_004635031.1, 122 aa)
- RplO, Ribosomal protein L15 (COG0200): FE337_RS01070 (WP_004635013.1, 146 aa)
- RplP, Ribosomal protein L16/L10AE (COG0197): FE337_RS01010 (WP_004635037.1, 143 aa)
- RplQ, Ribosomal protein L17 (COG0203): FE337_RS01110 (WP_004635000.1, 139 aa)
- RplR, Ribosomal protein L18 (COG0256): FE337_RS01055 (WP_004635019.1, 119 aa)
- RplS, Ribosomal protein L19 (COG0335): FE337_RS04670 (WP_004636188.1, 120 aa)
- RplT, Ribosomal protein L20 (COG0292): FE337_RS06930 (WP_004636727.1, 120 aa)
- RplU, Ribosomal protein L21 (COG0261): FE337_RS07010 (WP_004636743.1, 102 aa)
- RplV, Ribosomal protein L22 (COG0091): FE337_RS01000 (WP_004635041.1, 118 aa)
- RplW, Ribosomal protein L23 (COG0089): FE337_RS00985 (WP_004635046.1, 96 aa)
- RplX, Ribosomal protein L24 (COG0198): FE337_RS01030 (WP_077863172.1, 100 aa)
- RplY, Ribosomal protein L25 (general stress protein Ctc) (COG1825): FE337_RS04620 (WP_111951756.1, 217 aa)
- RpmA, Ribosomal protein L27 (COG0211): FE337_RS07000 (WP_004636741.1, 94 aa)
- RpmB, Ribosomal protein L28 (COG0227): FE337_RS03200 (WP_004636563.1, 62 aa)
- RpmC, Ribosomal protein L29 (COG0255): FE337_RS01015 (WP_004635035.1, 64 aa)
- RpmD, Ribosomal protein L30/L7E (COG1841): FE337_RS01065 (WP_004635015.1, 60 aa)
- RpmE, Ribosomal protein L31 (COG0254): FE337_RS02265 (WP_004634700.1, 84 aa)
- RpmF, Ribosomal protein L32 (COG0333): FE337_RS06150 (WP_004635742.1, 59 aa)
- RpmG, Ribosomal protein L33 (COG0267): FE337_RS04520 (WP_077862360.1, 53 aa), FE337_RS08600 (WP_004635516.1, 51 aa)
- RpmH, Ribosomal protein L34 (COG0230): FE337_RS09010 (WP_004635374.1, 46 aa)
- RpmI, Ribosomal protein L35 (COG0291): FE337_RS06935 (WP_111950046.1, 66 aa)
- RpmJ, Ribosomal protein L36 (COG0257): FE337_RS01090 (WP_040376787.1, 37 aa)

Pathway or system: Ribosome 50S subunit.
